A KEGG organism pathway
Organism: Legionella sainthelensi (Prokaryotes > Bacteria > other Gammaproteobacteria > Legionella)
The steps and any description are KEGG's general ones. This genome's genes are matched to them by orthology.

[Reaction sequence 1 (genes listed for only part of it)]
Step 1: Chorismate <=> 4-Hydroxybenzoate. Reaction R01302. No gene is listed for this step.
Step 2: 4-Hydroxybenzoate + all-trans-Polyprenyl diphosphate => 4-Hydroxy-3-polyprenylbenzoate. all-trans-Polyprenyl diphosphate + 4-Hydroxybenzoate <=> 4-Hydroxy-3-polyprenylbenzoate + Diphosphate (R05000, EC 2.5.1.39). Catalysed by 4-hydroxybenzoate polyprenyltransferase: CAB17_13185.
Step 3: 4-Hydroxy-3-polyprenylbenzoate => 2-Polyprenylphenol. 2-Polyprenylphenol + CO2 <=> 4-Hydroxy-3-polyprenylbenzoate (R04985, EC 4.1.1.98). Catalysed by 4-hydroxy-3-polyprenylbenzoate decarboxylase: CAB17_04725; flavin prenyltransferase: CAB17_02130, CAB17_14440.
Step 4: 2-Polyprenylphenol => 2-Polyprenyl-6-hydroxyphenol. 2-Polyprenylphenol + NADPH + H+ + Oxygen <=> 2-Polyprenyl-6-hydroxyphenol + NADP+ + H2O (R08768, EC 1.14.13.240). Catalysed by 2-polyprenylphenol 6-hydroxylase: CAB17_03495.
Step 5: 2-Polyprenyl-6-hydroxyphenol => 2-Polyprenyl-6-methoxyphenol. 2-Polyprenyl-6-hydroxyphenol + S-Adenosyl-L-methionine <=> 2-Polyprenyl-6-methoxyphenol + S-Adenosyl-L-homocysteine (R08769, EC 2.1.1.222). Catalysed by 2-polyprenyl-6-hydroxyphenyl methylase / 3-demethylubiquinone-9 3-methyltransferase: ubiG (CAB17_13600).
Step 6: 2-Polyprenyl-6-methoxyphenol => 2-Methoxy-6-all-trans-polyprenyl-1,4-benzoquinol. 2-Polyprenyl-6-methoxyphenol + Oxygen <=> 2-Methoxy-6-all-trans-polyprenyl-1,4-benzoquinol + H2O (R12658, EC 1.14.13.-). Catalysed by 2-octaprenyl-6-methoxyphenol hydroxylase: ubiH (CAB17_03500).
Step 7: 2-Methoxy-6-all-trans-polyprenyl-1,4-benzoquinol => 5-Methoxy-2-methyl-3-(all-trans-polyprenyl)benzene-1,4-diol. S-Adenosyl-L-methionine + 2-Methoxy-6-all-trans-polyprenyl-1,4-benzoquinol <=> S-Adenosyl-L-homocysteine + 5-Methoxy-2-methyl-3-(all-trans-polyprenyl)benzene-1,4-diol (R09737, EC 2.1.1.201). Catalysed by demethylmenaquinone methyltransferase / 2-methoxy-6-polyprenyl-1,4-benzoquinol methylase: ubiE (CAB17_04050).
Step 8: 5-Methoxy-2-methyl-3-(all-trans-polyprenyl)benzene-1,4-diol => 3-Demethylubiquinol. 5-Methoxy-2-methyl-3-(all-trans-polyprenyl)benzene-1,4-diol + Reduced acceptor + Oxygen <=> 3-Demethylubiquinol + Acceptor + H2O (R12067, EC 1.14.99.60). Catalysed by 3-demethoxyubiquinol 3-hydroxylase: coq7 (CAB17_04585).
Step 9: 3-Demethylubiquinol => Ubiquinol. S-Adenosyl-L-methionine + 3-Demethylubiquinol <=> S-Adenosyl-L-homocysteine + Ubiquinol (R12657, EC 2.1.1.64). Catalysed by 2-polyprenyl-6-hydroxyphenyl methylase / 3-demethylubiquinone-9 3-methyltransferase: ubiG.

[Further reactions]
* 1,4-Dihydroxy-2-naphthoyl-CoA => 1,4-Dihydroxy-2-naphthoate. 1,4-Dihydroxy-2-naphthoyl-CoA + H2O <=> 1,4-Dihydroxy-2-naphthoate + CoA (R07262, EC 3.1.2.28). Catalysed by 1,4-dihydroxy-2-naphthoyl-CoA hydrolase: CAB17_09380.
* Demethylmenaquinol => Menaquinol. Demethylmenaquinol + S-Adenosyl-L-methionine <=> Menaquinol + S-Adenosyl-L-homocysteine (R09736, EC 2.1.1.163). Catalysed by demethylmenaquinone methyltransferase / 2-methoxy-6-polyprenyl-1,4-benzoquinol methylase: ubiE.
* Phylloquinone => Phylloquinol. Phylloquinone + NADH + H+ <=> Phylloquinol + NAD+ (R03816, EC 1.6.5.2). Catalysed by NAD(P)H dehydrogenase (quinone): CAB17_18140.
* Links 2-Polyprenyl-3-methyl-6-methoxy-1,4-benzoquinone and 2-Polyprenyl-3-methyl-5-hydroxy-6-methoxy-1,4-benzoquinone. 2-Polyprenyl-3-methyl-6-methoxy-1,4-benzoquinone + Reduced acceptor + Oxygen <=> 2-Polyprenyl-3-methyl-5-hydroxy-6-methoxy-1,4-benzoquinone + Acceptor + H2O (R08775, EC 1.14.13.-). Catalysed by 3-demethoxyubiquinol 3-hydroxylase: coq7.
* Menaquinone => Menaquinol. Menaquinone + H+ + NADH <=> Menaquinol + NAD+ (R02964, EC 1.6.5.2). Catalysed by NAD(P)H dehydrogenase (quinone): CAB17_18140.
* 3-(4-Hydroxyphenyl)pyruvate => Homogentisate. 3-(4-Hydroxyphenyl)pyruvate + Oxygen <=> Homogentisate + CO2 (R02521, EC 1.13.11.27). Catalysed by 4-hydroxyphenylpyruvate dioxygenase: hppD (CAB17_07245).
* 2-Polyprenyl-6-methoxyphenol + Oxygen <=> 2-Polyprenyl-6-methoxy-1,4-benzoquinone + H2O (R08773, EC 1.14.13.-). Catalysed by 2-octaprenyl-6-methoxyphenol hydroxylase: ubiH.
* 2-Polyprenyl-6-methoxy-1,4-benzoquinone + S-Adenosyl-L-methionine <=> 2-Polyprenyl-3-methyl-6-methoxy-1,4-benzoquinone + S-Adenosyl-L-homocysteine (R08774). Catalysed by demethylmenaquinone methyltransferase / 2-methoxy-6-polyprenyl-1,4-benzoquinol methylase: ubiE.

The pathway described above: Ubiquinone and other terpenoid-quinone biosynthesis - Legionella sainthelensi
KEGG pathway lsh00130
Class: Metabolism > Metabolism of cofactors and vitamins
